spermidine biosynthesis I

Organism: Solanum tuberosum
Source: PotatoCyc table of 20230103 (computationally predicted pathway/genome database)

Reactions in order:
1. S-adenosyl-L-methionine + H+ => S-adenosyl 3-(methylsulfanyl)propylamine + CO2 (EC 4.1.1.50; SAMDECARB-RXN)
   enzyme: S-adenosylmethionine decarboxylase, encoded by Soltu.DM.01G007790, Soltu.DM.01G023620, Soltu.DM.02G030190, Soltu.DM.05G001840, Soltu.DM.06G015670
2. putrescine + S-adenosyl 3-(methylsulfanyl)propylamine => H+ + spermidine + S-methyl-5'-thioadenosine (EC 2.5.1.16; SPERMIDINESYN-RXN)
   enzyme: spermidine synthase, encoded by Soltu.DM.04G013110, Soltu.DM.05G008090, Soltu.DM.06G014450, Soltu.DM.06G014460, Soltu.DM.06G014480

Genes (10): Soltu.DM.01G007790, Soltu.DM.01G023620, Soltu.DM.02G030190, Soltu.DM.05G001840, Soltu.DM.06G015670, Soltu.DM.04G013110, Soltu.DM.05G008090, Soltu.DM.06G014450, Soltu.DM.06G014460, Soltu.DM.06G014480

Identifier: BSUBPOLYAMSYN-PWY
Synonyms: arginine degradation to spermidine; spermidine biosynthesis
Pathway class: Spermidine Biosynthesis
Part of: L-methionine salvage cycle I (bacteria and plants); superpathway of polyamine biosynthesis II
Linked pathways: putrescine -> putrescine biosynthesis I -> putrescine biosynthesis III; S-adenosyl-L-methionine -> S-adenosyl-L-methionine biosynthesis
Evidence in the reference record: experimental

Summary (from the reference record of this pathway):
General Information: The polyamines (the most common of which are putrescine, spermidine and spermine) are a group of positively charged organic polycations that are involved in many biological processes, including binding to nucleic acids, stabilizing membranes, and stimulating several enzymes. In plants, polyamines have been involved in senescence and morphogenesis [PMID 11537482]. Their specific molecular functions in vivo are however not yet fully understood. putrescine and spermidine are found in all life forms, and spermine is found mostly in eukaryotes. spermidine is formed by the addition of a propylamine moiety to putrescine, catalyzed by an aminopropyltransferase termed spermidine synthase. The propylamine group is transferred from S-adenosyl 3-(methylthio)propylamine, which is produced by the action of the pyruvoyl-containing enzyme adenosylmethionine decarboxylase. The other product of the aminopropyltransferase reaction is S-methyl-5'-thioadenosine (MTA), which is recycled back to L-methionine.
